One subsystem of 9597 (GEMsforTrophicLevels), a genome-scale metabolic model of Pan paniscus: 71 reactions and 48 genes.

1. Prostaglandin-Endoperoxide Synthase, EC 1.14.99.1
   arachidonate + 2 O2 → prostaglandin G2  (endoplasmic reticulum)
   Genes: PTGS1 or PTGS2
   Evidence: PMID 4521806, 4776443

2. Prostaglandin-Endoperoxide Synthase, EC 1.14.99.1
   2 H+ + prostaglandin G2 → H2O + prostaglandin H2  (endoplasmic reticulum)
   Genes: PTGS1 or PTGS2
   Evidence: PMID 4514999

3. HMR_1308, EC 5.3.99.4
   prostaglandin H2 → prostaglandin I2  (endoplasmic reticulum)
   Genes: PTGIS
   Evidence: PMID 15115769

4. HMR_1310
   6-oxo-prostaglandin F1alpha ⇌ H2O + prostaglandin I2  (endoplasmic reticulum)
   Evidence: PMID 10534257

5. HMR_1313, EC 5.3.99.5
   prostaglandin H2 → thromboxane A2  (endoplasmic reticulum)
   Genes: TBXAS1
   Evidence: PMID 7925341, 11465543

6. HMR 1315
   H2O + thromboxane A2 ⇌ thromboxane B2  (endoplasmic reticulum)

7. NAD Dependent 11-Hydroxythromboxane B2 Dehydrogenase
   11-dehydro-thromboxane B2 + H+ + NADH ⇌ NAD+ + thromboxane B2  (cytosol)

8. HMR_1319
   6-oxo-prostaglandin E1 + H+ + NADH ⇌ 6-oxo-prostaglandin F1alpha + NAD+  (cytosol)

9. HMR 1318
   6-oxo-prostaglandin F1alpha ⇌ H2O + prostaglandin I2  (cytosol)

10. HMR_1320
   6-oxo-prostaglandin F1alpha + 2 H+ + 2 NADH ⇌ H2O + 2 NAD+ + prostaglandin F1alpha  (cytosol)

11. HMR 1321, EC 4.2.1.-
   H2O + prostaglandin A2 ⇌ prostaglandin E2  (cytosol)
   Genes: SCARF2 or RPP14
   Evidence: PMID 10200320, 234423

12. HMR_1324
   H2O + prostaglandin B2 ⇌ prostaglandin E2  (cytosol)
   Evidence: PMID 11447235

13. HMR_1341, EC 3.1.-.-
   H2O + prostaglandin-PGE2-glyceryl ester ⇌ glycerol + H+ + prostaglandin E2  (cytosol)
   Evidence: PMID 11447235

14. HMR_1342, EC 3.1.-.-
   H2O + prostaglandin-PGE2-1-glyceryl ester ⇌ glycerol + H+ + prostaglandin E2  (cytosol)
   Evidence: PMID 11447235

15. HMR_1343, EC 3.1.-.-
   H2O + prostaglandin-PGE2-3-glyceryl ester ⇌ glycerol + H+ + prostaglandin E2  (cytosol)
   Evidence: PMID 11447235

16. HMR_1347, EC 3.5.1.99
   2-arachidonoylglycerol + H2O ⇌ arachidonate + glycerol + H+  (cytosol)
   Genes: FAAH
   Evidence: PMID 12023533, 11585048

17. HMR_1346, EC 3.5.1.99
   arachidonate + ethanolamine → anandamide + H2O  (cytosol)
   Genes: FAAH
   Evidence: PMID 11585048, 12023533, 12060782

18. HMR_1355
   arachidonate + O2 → 8-peroxy-(5Z,9E,11Z,14Z)-eicosatetraenoate + H+  (cytosol)
   Evidence: PMID 2123555

19. HMR_1356
   8-peroxy-(5Z,9E,11Z,14Z)-eicosatetraenoate + ascorbate + O2 → 5,9-cyclo-6,8-cycloperoxy-12-hydroperoxy-(10E,14Z)-eicosadienoate + monodehydroascorbate  (cytosol)
   Evidence: PMID 2123555

20. HMR_1357
   5,9-cyclo-6,8-cycloperoxy-12-hydroperoxy-(10E,14Z)-eicosadienoate + 2 ascorbate → 5,9-cyclo-6,8,12-trihydroxy-(10E,14Z)-eicosadienoic acid + 2 dehydroascorbic acid + H2O  (cytosol)
   Evidence: PMID 2123555

21. HMR_1358
   arachidonate + O2- → 9-peroxy-(5Z,7E,11Z,14Z)-eicosatetraenoate + H+  (cytosol)
   Evidence: PMID 2123555

22. HMR_1359
   9-peroxy-(5Z,7E,11Z,14Z)-eicosatetraenoate + ascorbate + O2 → 9,11-cycloperoxy-5-hydroperoxy-(6E,14Z)-eicosadienoate + monodehydroascorbate  (cytosol)
   Evidence: PMID 2123555

23. HMR_1360
   9,11-cycloperoxy-5-hydroperoxy-(6E,14Z)-eicosadienoate + 2 ascorbate → 5,9,11-trihydroxyprosta-(6E,14Z)-dien-1-oate + 2 dehydroascorbic acid + H2O  (cytosol)
   Evidence: PMID 2123555

24. HMR_1361
   arachidonate + O2- → 11-peroxy-(5Z,8Z,12E,14Z)-eicosatetraenoate + H+  (cytosol)
   Evidence: PMID 2123555

25. HMR_1362
   11-peroxy-(5Z,8Z,12E,14Z)-eicosatetraenoate + ascorbate + O2 → 9,11-cycloperoxy-15-hydroperoxy-(5Z,13E)-eicosadienoate + monodehydroascorbate  (cytosol)
   Evidence: PMID 2123555

26. HMR_1363
   9,11,15-trihydroxyprosta-(5Z,13E)-dien-1-oate + H2O ⇌ 9,11-cycloperoxy-15-hydroperoxy-(5Z,13E)-eicosadienoate + 4 H+  (cytosol)
   Evidence: PMID 2123555

27. HMR_1364
   arachidonate + O2- → 12-peroxy-(5Z,8Z,10E,14Z)-eicosatetraenoate + H+  (cytosol)
   Evidence: PMID 2123555

28. HMR_1365
   12-peroxy-(5Z,8Z,10E,14Z)-eicosatetraenoate + ascorbate + O2 → 11,15-cyclo-12,14-cycloperoxy-8-hydroperoxy-(5Z,9E)-eicosadienoate + monodehydroascorbate  (cytosol)
   Evidence: PMID 2123555

29. HMR_1366
   11,15-cyclo-12,14-cycloperoxy-8-hydroperoxy-(5Z,9E)-eicosadienoate + 4 H+ ⇌ 11,15-cyclo-8,12,14-trihydroxy-(5Z,9E)-eicosadienoic acid + H2O  (cytosol)
   Evidence: PMID 2123555

30. HMR_1322, EC 5.3.-.-
   prostaglandin A2 ⇌ prostaglandin C2  (cytosol)
   Evidence: PMID 234423

31. HMR_1323, EC 5.3.3.9
   prostaglandin B2 ⇌ prostaglandin C2  (cytosol)
   Evidence: PMID 234423

32. HMR_1328
   15-keto-prostaglandin F2alpha + H+ + NADH ⇌ NAD+ + prostaglandin F2alpha  (cytosol)

33. HMR 1325, EC 1.1.1.188
   NAD+ + prostaglandin F2alpha → H+ + NADH + prostaglandin H2  (cytosol)
   Genes: AKR1C3

34. HMR_1312, EC 5.3.99.3
   prostaglandin H2 → prostaglandin E2  (cytosol)
   Genes: PTGES3 or PTGES2 or PTGES
   Evidence: PMID 10922363

35. HMR_1330, EC 5.3.99.2
   prostaglandin H2 → prostaglandin D2  (cytosol)
   Genes: HPGDS or PTGDS

36. (5Z, 13E)- (15S)-9Alpha, 11Alpha, 15-Trihydroxyprosta-5, 13-Dienoate:NADP+ 11-Oxidoreductase, EC 1.1.1.188
   H+ + NADPH + prostaglandin D2 ⇌ NADP+ + prostaglandin F2alpha  (cytosol)
   Genes: AKR1C3

37. HMR_1326, EC 1.1.1.188
   NADP+ + prostaglandin F2alpha → H+ + NADPH + prostaglandin H2  (cytosol)
   Genes: AKR1C3
   Evidence: PMID 12543809, 7948008

38. HMR_1339, EC 5.3.99.5
   12(S)-HHT + H+ + malonic-dialdehyde ⇌ prostaglandin H2  (cytosol)
   Genes: TBXAS1
   Evidence: PMID 6812567, 6440597, 11097184

39. HMR_1327, EC 1.1.1.184, 1.1.1.189
   NADP+ + prostaglandin F2alpha → H+ + NADPH + prostaglandin E2  (cytosol)
   Genes: CBR3 or AKR1C3 or CBR1 or DHRS4

40. HMR 1332
   H2O + prostaglandin J2 ⇌ prostaglandin D2  (cytosol)
   Evidence: PMID 9755286, 10200320, 11786541, 8521498

41. HMR_1334
   15-deoxy-PGD2 + H2O ⇌ prostaglandin D2  (cytosol)
   Evidence: PMID 8521498, 11786541

42. HMR_1336
   15-dehydro-prostaglandin D2 + H+ + NADPH ⇌ NADP+ + prostaglandin D2  (cytosol)

43. HMR_1338
   15-deoxy-delta-12,14-PGD2 + H2O ⇌ prostaglandin D2  (cytosol)

44. HMR_1383
   9-deoxy-delta12-PGD2 + H2O ⇌ 2 H+ + prostaglandin D2  (cytosol)
   Evidence: PMID 9755286

45. HMR_1333
   H2O + prostaglandin J2 ⇌ prostaglandin D2  (endoplasmic reticulum)
   Evidence: PMID 9755286, 10200320, 11786541, 8521498

46. HMR_1335
   delta-12-prostaglandin J2 + H2O ⇌ prostaglandin D2  (endoplasmic reticulum)
   Evidence: PMID 9755286

47. HMR_1337
   13,14-dihydro-15-keto-PGD2 ⇌ 15-dehydro-prostaglandin D2 + 2 H+  (cytosol)

48. HMR_1344, EC 1.1.1.141
   15-oxo-prostaglandin E2-glyceryl ester + H+ + NADPH ⇌ NADP+ + prostaglandin-PGE2-glyceryl ester  (cytosol)
   Genes: HPGD

49. HMR_1345
   H2O + prostaglandin-PGB2-glyceryl ester ⇌ prostaglandin-PGE2-glyceryl ester  (cytosol)
   Evidence: PMID 11447235

50. HMR_1352, EC 3.1.3.4
   1-lyso-2-arachidonoyl-phosphatidate + H2O ⇌ 2-arachidonoylglycerol + Pi  (cytosol)
   Genes: PLPPR4 or PLPP5 or LPIN1 or PLPPR2 or ENSPPAG00000035583 or LPIN2 or PLPP4 or LPIN3 or PLPP1 or PLPP2 or PLPP3
   Evidence: PMID 11641243

51. HMR_1350, EC 1.14.99.1
   2-arachidonoylglycerol + O2 → 12-hydroperoxyeicosatetraenoate-glyceryl-ester  (cytosol)
   Genes: PTGS1 or PTGS2
   Evidence: PMID 12244105

52. HMR_1370, EC 2.5.1.18
   GSH + prostaglandin A2 ⇌ S-(PGA2)-glutathione  (cytosol)
   Genes: GSTK1 or ENSPPAG00000024775 or GSTM3 or LOC129392920 or GSTO1 or GSTO2 or PTGES or LOC100969609 or GSTA4 or ENSPPAG00000034147 or MGST1 or MGST2 or LOC100975326 or GSTT2B or GSTM4 or MGST3 or LOC100975656 or HPGDS or GSTZ1 or GSTP1
   Evidence: PMID 9755286

53. HMR_1374
   15-deoxy-delta-12,14-PGJ2 + H2O ⇌ delta-12-prostaglandin J2  (cytosol)

54. HMR 1373
   delta-12-prostaglandin J2 ⇌ prostaglandin J2  (cytosol)

55. HMR_1367, EC 1.1.1.188, 2.5.1.18
   GSH + prostaglandin J2 ⇌ S-(PGJ2)-glutathione  (cytosol)
   Genes: GSTK1 or ENSPPAG00000024775 or GSTM3 or AKR1C3 or LOC129392920 or GSTO1 or GSTO2 or PTGES or LOC100969609 or GSTA4 or ENSPPAG00000034147 or MGST1 or MGST2 or LOC100975326 or GSTT2B or GSTM4 or MGST3 or LOC100975656 or HPGDS or GSTZ1 or GSTP1
   Evidence: PMID 9755286

56. HMR_1375
   15-deoxy-prostaglandin J2 + H2O ⇌ prostaglandin J2  (cytosol)
   Evidence: PMID 10200320, 8521498, 11786541

57. HMR_1376
   15-deoxy-prostaglandin J2 + H2O ⇌ delta-12-prostaglandin J2  (cytosol)
   Evidence: PMID 11786541, 8521498

58. HMR_1379, EC 2.5.1.18
   delta-12-prostaglandin J2 + GSH ⇌ S-(9-deoxy-delta9,12-PGD2)-glutathione  (cytosol)
   Genes: GSTK1 or ENSPPAG00000024775 or GSTM3 or LOC129392920 or GSTO1 or GSTO2 or PTGES or LOC100969609 or GSTA4 or ENSPPAG00000034147 or MGST1 or MGST2 or LOC100975326 or GSTT2B or GSTM4 or MGST3 or LOC100975656 or HPGDS or GSTZ1 or GSTP1
   Evidence: PMID 9755286

59. HMR_1382, EC 1.1.1.188
   H+ + NADPH + S-(9-deoxy-delta9,12-PGD2)-glutathione ⇌ NADP+ + S-(11-OH-9-deoxy-delta9,12-PGD2)-glutathione  (cytosol)
   Genes: AKR1C3
   Evidence: PMID 9755286

60. HMR_1384, EC 2.5.1.18
   9-deoxy-delta12-PGD2 + GSH ⇌ S-(9-deoxy-delta12-PGD2)-glutathione  (cytosol)
   Genes: GSTK1 or ENSPPAG00000024775 or GSTM3 or LOC129392920 or GSTO1 or GSTO2 or PTGES or LOC100969609 or GSTA4 or ENSPPAG00000034147 or MGST1 or MGST2 or LOC100975326 or GSTT2B or GSTM4 or MGST3 or LOC100975656 or HPGDS or GSTZ1 or GSTP1
   Evidence: PMID 9755286

61. HMR_1387, EC 1.1.1.188
   H+ + NADPH + S-(9-deoxy-delta12-PGD2)-glutathione ⇌ NADP+ + S-(11-hydroxy-9-deoxy-delta12-PGD2)-glutathione  (cytosol)
   Genes: AKR1C3
   Evidence: PMID 9755286

62. Arachidonate 15-Lipoxygenase, EC 1.13.11.33
   dihomo-gamma-linolenate + O2 → 15-HpETrE  (cytosol)
   Genes: ALOX15 or LOC100971127

63. HMR_1389
   15(S)-HETrE + H2O ⇌ 15-HpETrE + 2 H+  (cytosol)
   Evidence: PMID 10617998, 1329675

64. Prostaglandin-Endoperoxide Synthase, EC 1.14.99.1
   dihomo-gamma-linolenate + 2 O2 → prostaglandin G1  (cytosol)
   Genes: PTGS1 or PTGS2
   Evidence: PMID 9115911, 9732298

65. HMR_1391, EC 1.14.99.1
   dihomo-gamma-linolenate + 2 O2 → prostaglandin G1  (endoplasmic reticulum)
   Genes: PTGS1 or PTGS2
   Evidence: PMID 9115911, 9732298

66. HMR_1393, EC 1.14.99.1
   2 H+ + prostaglandin G1 ⇌ H2O + prostaglandin H1  (endoplasmic reticulum)
   Genes: PTGS1 or PTGS2

67. HMR_1395, EC 4.2.1.-
   H2O + prostaglandin A1 ⇌ prostaglandin E1  (cytosol)
   Genes: SCARF2 or RPP14
   Evidence: PMID 234423

68. HMR_1394, EC 5.3.99.3
   prostaglandin E1 ⇌ prostaglandin H1  (cytosol)
   Genes: PTGES3 or PTGES2 or PTGES
   Evidence: PMID 9732298, 9115911

69. HMR_1398, EC 2.5.1.18
   GSH + prostaglandin A1 ⇌ S-(PGA1)-glutathione  (cytosol)
   Genes: GSTK1 or ENSPPAG00000024775 or GSTM3 or LOC129392920 or GSTO1 or GSTO2 or PTGES or LOC100969609 or GSTA4 or ENSPPAG00000034147 or MGST1 or MGST2 or LOC100975326 or GSTT2B or GSTM4 or MGST3 or LOC100975656 or HPGDS or GSTZ1 or GSTP1
   Evidence: PMID 9755286

70. HMR_1401, EC 5.3.3.9
   prostaglandin A1 ⇌ prostaglandin C1  (cytosol)
   Evidence: PMID 234423

71. HMR_1402, EC 5.3.3.9
   prostaglandin B1 ⇌ prostaglandin C1  (cytosol)
   Evidence: PMID 234423

Genes: PTGS1, PTGS2, PTGIS, PTGES3, PTGES2, PTGES, TBXAS1, SCARF2, RPP14, AKR1C3, CBR3, CBR1, DHRS4, HPGDS, PTGDS, HPGD, FAAH, PLPPR4, PLPP5, LPIN1, PLPPR2, ENSPPAG00000035583, LPIN2, PLPP4, LPIN3, PLPP1, PLPP2, PLPP3, GSTK1, ENSPPAG00000024775, GSTM3, LOC129392920, GSTO1, GSTO2, LOC100969609, GSTA4, ENSPPAG00000034147, MGST1, MGST2, LOC100975326, GSTT2B, GSTM4, MGST3, LOC100975656, GSTZ1, GSTP1, ALOX15, LOC100971127

Subsystem: Prostaglandin biosynthesis